Alanine, aspartate and glutamate metabolism - Georgenia phoenicis
KEGG pathway gpe00250
Organism: Georgenia phoenicis (Prokaryotes > Bacteria > Actinomycetota > Georgenia)
Genes are placed on KEGG's reference pathway by orthology. The organism may not use every step.
Only part of this genome's gene assignments is listed here.
Class: Metabolism > Amino acid metabolism

Reactions
- L-Aspartate => Fumarate. L-Aspartate <=> Fumarate + Ammonia (R00490, EC 4.3.1.1). Catalysed by aspartate ammonia-lyase: aspA (AA0005_04405).
